Multi-process regulation > phosphatidylinositol and inositol phosphate system > degradation > phosphatidylinositol 3-phosphate phosphatase (MTM)
Petunia axillaris, MapMan bin assignment (PLAZA 5.0)

Identifier: 27.5.2.6
Parent bin: Multi-process regulation > phosphatidylinositol and inositol phosphate system > degradation

Genes assigned to this bin (1):
- Peaxi162Scf00398g00058
